A KEGG organism pathway
Organism: Rhodoferax sp. WC2427 (Prokaryotes > Bacteria > Betaproteobacteria > Rhodoferax)
Genes are placed on KEGG's reference pathway by orthology. The organism may not use every step.

[Reaction sequence 1]
1) GTP => 2,5-Diamino-6-(5-phospho-D-ribosylamino)pyrimidin-4(3H)-one. GTP + 4 H2O <=> Formate + 2,5-Diamino-6-(5-phospho-D-ribosylamino)pyrimidin-4(3H)-one + 2 Orthophosphate (R00425, EC 3.5.4.25). Catalysed by 3,4-dihydroxy 2-butanone 4-phosphate synthase / GTP cyclohydrolase II: ribBA (AB3G31_16485).
2) 2,5-Diamino-6-(5-phospho-D-ribosylamino)pyrimidin-4(3H)-one => 5-Amino-6-(5'-phosphoribosylamino)uracil. 2,5-Diamino-6-(5-phospho-D-ribosylamino)pyrimidin-4(3H)-one + H2O <=> 5-Amino-6-(5'-phosphoribosylamino)uracil + Ammonia (R03459, EC 3.5.4.26). Catalysed by diaminohydroxyphosphoribosylaminopyrimidine deaminase / 5-amino-6-(5-phosphoribosylamino)uracil reductase: ribD (AB3G31_16480).
3) 5-Amino-6-(5'-phosphoribosylamino)uracil => 5-Amino-6-(5'-phospho-D-ribitylamino)uracil. 5-Amino-6-(5'-phospho-D-ribitylamino)uracil + NADP+ <=> 5-Amino-6-(5'-phosphoribosylamino)uracil + NADPH + H+ (R03458, EC 1.1.1.193). Catalysed by diaminohydroxyphosphoribosylaminopyrimidine deaminase / 5-amino-6-(5-phosphoribosylamino)uracil reductase: ribD.
4) 5-Amino-6-(5'-phospho-D-ribitylamino)uracil => 5-Amino-6-(1-D-ribitylamino)uracil. 5-Amino-6-(5'-phospho-D-ribitylamino)uracil + H2O <=> 5-Amino-6-(1-D-ribitylamino)uracil + Orthophosphate (R07280, EC 3.1.3.104). Catalysed by FMN hydrolase / 5-amino-6-(5-phospho-D-ribitylamino)uracil phosphatase: AB3G31_07215.
5) New starting compound: D-Ribulose 5-phosphate => L-3,4-Dihydroxybutan-2-one 4-phosphate. D-Ribulose 5-phosphate <=> L-3,4-Dihydroxybutan-2-one 4-phosphate + Formate (R07281, EC 4.1.99.12). Catalysed by 3,4-dihydroxy 2-butanone 4-phosphate synthase / GTP cyclohydrolase II: ribBA.
6) 5-Amino-6-(1-D-ribitylamino)uracil + L-3,4-Dihydroxybutan-2-one 4-phosphate => 6,7-Dimethyl-8-(D-ribityl)lumazine. 5-Amino-6-(1-D-ribitylamino)uracil + L-3,4-Dihydroxybutan-2-one 4-phosphate <=> 6,7-Dimethyl-8-(D-ribityl)lumazine + 2 H2O + Orthophosphate (R04457, EC 2.5.1.78). Catalysed by 6,7-dimethyl-8-ribityllumazine synthase: AB3G31_07775, ribH (AB3G31_16490).
7) 6,7-Dimethyl-8-(D-ribityl)lumazine => Riboflavin. 2 6,7-Dimethyl-8-(D-ribityl)lumazine <=> Riboflavin + 5-Amino-6-(1-D-ribitylamino)uracil (R00066, EC 2.5.1.9). Catalysed by riboflavin synthase: AB3G31_11275.
8) Riboflavin => FMN. ATP + Riboflavin <=> ADP + FMN (R00549, EC 2.7.1.26). Catalysed by riboflavin kinase / FMN adenylyltransferase: AB3G31_04900.
9) FMN => FAD. ATP + FMN <=> Diphosphate + FAD (R00161, EC 2.7.7.2). Catalysed by riboflavin kinase / FMN adenylyltransferase: AB3G31_04900.

[Further reactions]
  FMN => Riboflavin. FMN + H2O <=> Riboflavin + Orthophosphate (R00548, EC 3.1.3.102). Catalysed by FMN hydrolase / 5-amino-6-(5-phospho-D-ribitylamino)uracil phosphatase: AB3G31_07215.
  FMN => Reduced FMN. Reduced FMN + NADP+ <=> FMN + NADPH + H+ (R05706, EC 1.5.1.38). Catalysed by FMN reductase: ssuE (AB3G31_08755).
  Dimethylallyl diphosphate => Dimethylallyl phosphate. Dimethylallyl diphosphate + H2O <=> Dimethylallyl phosphate + Orthophosphate (R12896, EC 3.6.1.-). Catalysed by ADP-ribose diphosphatase: AB3G31_08645.

This pathway is Riboflavin metabolism - Rhodoferax sp. WC2427.
KEGG pathway rhof00740
Class: Metabolism > Metabolism of cofactors and vitamins

[Modules complete in this genome]
  Riboflavin biosynthesis, plants and bacteria, GTP => riboflavin/FMN/FAD (M00125)
